Heme O biosynthesis in Humibacillus xanthopallidus

Class: Porphyrin-containing compound metabolism. Proteins placed by automatic annotation (unreviewed entries).

Sub-pathway: heme O from protoheme
Step 1 of 1: heme o synthase (EC 2.5.1.141). Genes: ctaB (FBY41_3579, A0A543HIV0)
  heme b + (2E,6E)-farnesyl diphosphate + H2O = Fe(II)-heme o + diphosphate [RHEA:28070]
